Transport, Outer Membrane Porin in Actinomadura mexicana DSM 44485
Subsystem of EMBL GEMs Actinomadura mexicana DSM 44485, a genome-scale metabolic model of Actinomadura mexicana DSM 44485. It holds 86 reactions and 4 genes.
The model file names no subsystems; reactions are grouped by the subsystem or pathway that their identifiers have in BiGG, VMH, KEGG or MetaCyc, so a group may be only a fragment of its pathway.

- 3 Hydroxyphenylacetic acid [extracellular space] <-> 3 Hydroxyphenylacetic acid [periplasm]. 3 hydroxyphenylacetic acid transport via diffusion extracellular to periplasm, encoded by WP_089316153.1.
- Acetate [extracellular space] <-> Acetate [periplasm]. Acetate transport via diffusion (extracellular to periplasm), encoded by WP_089311488.1.
- Adenine [extracellular space] <-> Adenine [periplasm]. Adenine transport via diffusion (extracellular to periplasm), no gene assigned.
- Agmatine [extracellular space] <-> Agmatine [periplasm]. Agmatine transport via diffusion (extracellular to periplasm), no gene assigned.
- L-Alanine [extracellular space] <-> L-Alanine [periplasm]. L-alanine transport via diffusion (extracellular to periplasm), no gene assigned.
- AMP [extracellular space] <-> AMP [periplasm]. AMP transport via diffusion (extracellular to periplasm), no gene assigned.
- Arsenite [extracellular space] <-> Arsenite [periplasm]. Arsenite transport via diffusion (extracellular to periplasm), no gene assigned.
- Beta-Alanine [extracellular space] <-> Beta-Alanine [periplasm]. Beta-alanine transport via diffusion (extracellular to periplasm), no gene assigned.
- Butanesulfonate [extracellular space] <-> Butanesulfonate [periplasm]. Butanesulfonate transport via diffusion (extracellular to periplasm), encoded by WP_089311488.1.
- Butyrate (n-C4:0) [extracellular space] <-> Butyrate (n-C4:0) [periplasm]. Butyrate transport via diffusion (extracellular to periplasm), encoded by WP_089311488.1.
- Calcium [extracellular space] <-> Calcium [periplasm]. Calcium (Ca+2) transport via diffusion (extracellular to periplasm) (EC 3.6.3.8), encoded by WP_089311488.1.
- Cadmium [extracellular space] <-> Cadmium [periplasm]. Cadmium (Cd+2) transport via diffusion (extracellular to periplasm), encoded by WP_089311488.1.
- Cellobiose [extracellular space] <-> Cellobiose [periplasm]. Cellobiose transport transport via diffusion extracellular to periplasm, encoded by WP_089316153.1.
- Cellobiose [periplasm] -> Cellobiose [cytosol]. Cellobiose transport via permease, no gene assigned.
- Chloride [extracellular space] <-> Chloride [periplasm]. Chloride (Cl-1) transport via diffusion (extracellular to periplasm), encoded by WP_089311488.1.
- CMP [extracellular space] <-> CMP [periplasm]. CMP transport via diffusion (extracellular to periplasm), no gene assigned.
- CO2 [extracellular space] <-> CO2 [periplasm]. CO2 transport via diffusion (extracellular to periplasm), encoded by WP_089311488.1.
- Co2+ [extracellular space] <-> Co2+ [periplasm]. Cobalt (Co+2) transport via diffusion (extracellular to periplasm), encoded by WP_089311488.1.
- L-Carnitine [extracellular space] <-> L-Carnitine [periplasm]. L-carnitine transport via diffusion (extracellular to periplasm), no gene assigned.
- Cu2+ [extracellular space] <-> Cu2+ [periplasm]. Copper (Cu+2) transport via diffusion (extracellular to periplasm), encoded by WP_089311488.1.
- DAMP [extracellular space] <-> DAMP [periplasm]. DAMP transport via diffusion (extracellular to periplasm), no gene assigned.
- D Arabinose [extracellular space] <-> D Arabinose [periplasm]. D-arabinose transport via diffusion (extracellular to periplasm), encoded by WP_089316153.1.
- Decanoate (n-C10:0) [extracellular space] <-> Decanoate (n-C10:0) [periplasm]. Decanoate transport via diffusion (extracellular to periplasm), no gene assigned.
- DCMP [extracellular space] <-> DCMP [periplasm]. DCMP transport via diffusion (extracellular to periplasm), no gene assigned.
- DGMP [extracellular space] <-> DGMP [periplasm]. DGMP transport via diffusion (extracellular to periplasm), no gene assigned.
- Deoxyguanosine [extracellular space] <-> Deoxyguanosine [periplasm]. Deoxyguanosine transport via diffusion (extracellular to periplasm), no gene assigned.
- D-Lactate [extracellular space] <-> D-Lactate [periplasm]. D-lactate transport via diffusion (extracellular to periplasm), no gene assigned.
- D-Serine [extracellular space] <-> D-Serine [periplasm]. D-serine transport via diffusion (extracellular to periplasm), no gene assigned.
- DTMP [extracellular space] <-> DTMP [periplasm]. DTMP transport via diffusion (extracellular to periplasm), no gene assigned.
- Ethanesulfonate [extracellular space] <-> Ethanesulfonate [periplasm]. Ethanesulfonate transport via diffusion (extracellular to periplasm), encoded by WP_089311488.1.
- Ethanol [extracellular space] <-> Ethanol [periplasm]. Ethanol transport via diffusion (extracellular to periplasm), encoded by WP_089311488.1.
- Fe2+ [extracellular space] <-> Fe2+ [periplasm]. Iron (II) transport via diffusion (extracellular to periplasm), encoded by WP_089311488.1.
- Fe3+ [extracellular space] <-> Fe3+ [periplasm]. Iron (III) transport via diffusion (extracellular to periplasm), encoded by WP_089311488.1.
- Formate [extracellular space] <-> Formate [periplasm]. Formate transport via diffusion (extracellular to periplasm), encoded by WP_089311488.1.
- D-Galacturonate [extracellular space] <-> D-Galacturonate [periplasm]. D-galacturonate transport via diffusion (extracellular to periplasm), encoded by WP_089311488.1.
- D-Glucuronate [extracellular space] <-> D-Glucuronate [periplasm]. D-glucuronat transport via diffusion (extracellular to periplasm), encoded by WP_089311488.1.
- Glycine betaine [extracellular space] <-> Glycine betaine [periplasm]. Glycine betaine transport via diffusion (extracellular to periplasm), no gene assigned.
- Glycerol [extracellular space] <-> Glycerol [periplasm]. Glycerol transport via diffusion (extracellular to periplasm), encoded by WP_089311488.1.
- Glycine [extracellular space] <-> Glycine [periplasm]. Glycine transport via diffusion (extracellular to periplasm), no gene assigned.
- GMP [extracellular space] <-> GMP [periplasm]. GMP transport via diffusion (extracellular to periplasm), no gene assigned.
- H2O [extracellular space] <-> H2O [periplasm]. H2O transport via diffusion (extracellular to periplasm), encoded by WP_089311133.1 or WP_089311488.1 (can also be spontaneous).
- H2 [extracellular space] <-> H2 [periplasm]. Hydrogen transport via diffusion (extracellular to periplasm), encoded by WP_089311488.1.
- H+ [extracellular space] <-> H+ [periplasm]. Proton transport via diffusion (extracellular to periplasm), encoded by WP_089311488.1.
- Hypoxanthine [extracellular space] <-> Hypoxanthine [periplasm]. Hypoxanthine transport via diffusion (extracellular to periplasm), encoded by WP_089311488.1.
- L-Isoleucine [extracellular space] <-> L-Isoleucine [periplasm]. L-isoleucine transport via diffusion (extracellular to periplasm), encoded by WP_089311488.1.
- IMP [extracellular space] <-> IMP [periplasm]. IMP transport via diffusion (extracellular to periplasm), no gene assigned.
- Isethionic acid [extracellular space] <-> Isethionic acid [periplasm]. Isethionate transport via diffusion (extracellular to periplasm), encoded by WP_089311488.1.
- Potassium [extracellular space] <-> Potassium [periplasm]. Potassium transport via diffusion (extracellular to periplasm), encoded by WP_089311488.1.
- L-Leucine [extracellular space] <-> L-Leucine [periplasm]. L-leucine transport via diffusion (extracellular to periplasm), encoded by WP_089311488.1.
- L-Lactate [extracellular space] <-> L-Lactate [periplasm]. L-lactate transport via diffusion (extracellular to periplasm), no gene assigned.
- L-Lysine [extracellular space] <-> L-Lysine [periplasm]. L-lysine transport via diffusion (extracellular to periplasm), encoded by WP_089311488.1.
- Melibiose [extracellular space] <-> Melibiose [periplasm]. Melibiose transport via diffusion (extracellular to periplasm), no gene assigned.
- Methanol [extracellular space] <-> Methanol [periplasm]. Methanol transport via diffusion (extracellular to periplasm), encoded by WP_089311488.1.
- Magnesium [extracellular space] <-> Magnesium [periplasm]. Magnesium (Mg+2) transport via diffusion (extracellular to periplasm), encoded by WP_089311488.1.
- Mn2+ [extracellular space] <-> Mn2+ [periplasm]. Manganese (Mn+2) transport via diffusion (extracellular to periplasm), encoded by WP_089311488.1.
- Methanesulfonate [extracellular space] <-> Methanesulfonate [periplasm]. Methanesulfonate transport via diffusion (extracellular to periplasm), encoded by WP_089311488.1.
- Sodium [extracellular space] <-> Sodium [periplasm]. Sodium transport via diffusion (extracellular to periplasm), encoded by WP_089311488.1.
- Ammonium [extracellular space] <-> Ammonium [periplasm]. Ammonia transport via diffusion (extracellular to periplasm), encoded by WP_089311488.1 (can also be spontaneous).
- Nickel [extracellular space] <-> Nickel [periplasm]. Nickel transport via diffusion (extracellular to periplasm), encoded by WP_089311488.1.
- Nitrite [extracellular space] <-> Nitrite [periplasm]. Nitrite transport via diffusion (extracellular to periplasm), encoded by WP_089311488.1.
- Nitrate [extracellular space] <-> Nitrate [periplasm]. Nitrate transport via diffusion (extracellular to periplasm), encoded by WP_089311488.1.
- Octanoate (n-C8:0) [extracellular space] <-> Octanoate (n-C8:0) [periplasm]. Octanoate transport via diffusion (extracellular to periplasm), no gene assigned.
- Phosphate [extracellular space] <-> Phosphate [periplasm]. Phosphate transport via diffusion (extracellular to periplasm), encoded by WP_089311488.1.
- Propionate (n-C3:0) [extracellular space] <-> Propionate (n-C3:0) [periplasm]. Propionate transport via diffusion, encoded by WP_089311488.1.
- L-Prolinylglycine [extracellular space] <-> L-Prolinylglycine [periplasm]. L-Prolinylglycine transport via diffusion (extracellular to periplasm), no gene assigned.
- Putrescine [extracellular space] <-> Putrescine [periplasm]. Putrescine transport via diffusion (extracellular to periplasm), no gene assigned.
- Pyruvate [extracellular space] <-> Pyruvate [periplasm]. Pyruvate transport via diffusion (extracellular to periplasm), encoded by WP_089311488.1.
- Raffinose [extracellular space] <-> Raffinose [periplasm]. Raffinose transport transport via diffusion extracellular to periplasm, encoded by WP_089316153.1.
- D-Ribose [extracellular space] <-> D-Ribose [periplasm]. Ribose transport via diffusion (extracellular to periplasm), no gene assigned.
- Salicin [extracellular space] <-> Salicin [periplasm]. Salicin transport transport via diffusion extracellular to periplasm, encoded by WP_089316153.1.
- Shikimate [extracellular space] <-> Shikimate [periplasm]. Shikimate transport via diffusion (extracellular to periplasm), no gene assigned.
- Sulfate [extracellular space] <-> Sulfate [periplasm]. Sulfate transport via diffusion (extracellular to periplasm), encoded by WP_089311488.1.
- Sucrose [extracellular space] <-> Sucrose [periplasm]. Sucrose transport transport via diffusion (extracellular to periplasm), no gene assigned.
- Sulfoacetate [extracellular space] <-> Sulfoacetate [periplasm]. Sulfoaceate transport via diffusion (extracellular to periplasm), encoded by WP_089311488.1.
- D-tartrate [extracellular space] <-> D-tartrate [periplasm]. D-tartrate transport via diffusion (extracellular to periplasm), no gene assigned.
- Taurine [extracellular space] <-> Taurine [periplasm]. Taurine transport via diffusion (extracellular to periplasm), encoded by WP_089311488.1.
- Thymidine [extracellular space] <-> Thymidine [periplasm]. Thymidine transport via diffusion (extracellular to periplasm), no gene assigned.
- UMP [extracellular space] <-> UMP [periplasm]. UMP transport via diffusion (extracellular to periplasm), no gene assigned.
- Uracil [extracellular space] <-> Uracil [periplasm]. Uracil transport via diffusion (extracellular to periplasm), no gene assigned.
- Urea [extracellular space] <-> Urea [periplasm]. Urea transport via diffusion (extracellular to periplasm), encoded by WP_089309746.1.
- L-Valine [extracellular space] <-> L-Valine [periplasm]. L-valine transport via diffusion (extracellular to periplasm), encoded by WP_089311488.1.
- Xanthosine 5'-phosphate [extracellular space] <-> Xanthosine 5'-phosphate [periplasm]. XMP transport via diffusion (extracellular to periplasm), no gene assigned.
- Xanthosine [extracellular space] <-> Xanthosine [periplasm]. Xanthosine transport via diffusion (extracellular to periplasm), no gene assigned.
- D-Xylose [extracellular space] <-> D-Xylose [periplasm]. D-xylose transport via diffusion (extracellular to periplasm), no gene assigned.
- L-Xylulose [extracellular space] <-> L-Xylulose [periplasm]. L-xylulose transport via diffusion (extracellular to periplasm), no gene assigned.
- Zinc [extracellular space] <-> Zinc [periplasm]. Zinc (Zn+2) transport via diffusion (extracellular to periplasm), encoded by WP_089311488.1.

Genes: WP_089316153.1, WP_089311488.1, WP_089311133.1, WP_089309746.1